L-phenylalanine biosynthesis in Algoriphagus antarcticus

Class: Amino-acid biosynthesis. Proteins placed by automatic annotation (unreviewed entries).

Sub-pathway: phenylpyruvate from prephenate
Step 1 of 1: prephenate dehydratase (EC 4.2.1.51). Genes: C8N25_12591 (A0A3E0DGQ0)
  prephenate + H(+) = 3-phenylpyruvate + CO2 + H2O [RHEA:21648]
